A KEGG organism pathway
Organism: Oleiharenicola sp. Vm1 (Prokaryotes > Bacteria > Verrucomicrobiota > Oleiharenicola)
Genes are placed on KEGG's reference pathway by orthology. The organism may not use every step.
Only part of this genome's gene assignments is listed here.

## Reaction sequence 1 (genes listed for only part of it)
(1) L-Methionine => S-Adenosyl-L-methionine. Orthophosphate + Diphosphate + S-Adenosyl-L-methionine <=> ATP + L-Methionine + H2O (R00177, EC 2.5.1.6). Catalysed by S-adenosylmethionine synthetase: metK (ACMYLB_14240).
(2) S-Adenosyl-L-methionine => S-Adenosyl-L-homocysteine. Reaction R04858.
(3) S-Adenosyl-L-homocysteine => L-Homocysteine. S-Adenosyl-L-homocysteine + H2O <=> Adenosine + L-Homocysteine (R00192, EC 3.13.2.1). Catalysed by adenosylhomocysteinase: ahcY (ACMYLB_14235).
(4) L-Serine + L-Homocysteine => L-Cystathionine. Reaction R01290.

## Further reactions
  L-Aspartate => 4-Phospho-L-aspartate. ATP + L-Aspartate <=> ADP + 4-Phospho-L-aspartate (R00480, EC 2.7.2.4). Catalysed by aspartate kinase: ACMYLB_15625.
  L-Homoserine => O-Phospho-L-homoserine. ATP + L-Homoserine <=> ADP + O-Phospho-L-homoserine (R01771, EC 2.7.1.39). Catalysed by homoserine kinase: thrB (ACMYLB_15635).
  L-Serine <=> O-Acetyl-L-serine. L-Serine + Acetyl-CoA <=> O-Acetyl-L-serine + CoA (R00586, EC 2.3.1.30). Catalysed by serine O-acetyltransferase: epsC (ACMYLB_09235).
  2-Oxobutanoate <=> (S)-2-Aminobutanoate. (S)-2-Aminobutanoate + 2-Oxoglutarate <=> 2-Oxobutanoate + L-Glutamate (R10991, EC 2.6.1.42). Catalysed by branched-chain amino acid aminotransferase: ilvE (ACMYLB_11835).

Name of this pathway: Cysteine and methionine metabolism - Oleiharenicola sp. Vm1
KEGG pathway olv00270
Class: Metabolism > Amino acid metabolism

Cysteine and methionine are sulfur-containing amino acids. Cysteine is synthesized from serine through different pathways in different organism groups. In bacteria and plants, cysteine is converted from serine (via acetylserine) by transfer of hydrogen sulfide. In animals, methionine-derived homocysteine is used as sulfur source and its condensation product with serine (cystathionine) is converted to cysteine. Cysteine is metabolized to pyruvate in multiple routes. Methionine is an essential amino acid, which animals cannot synthesize. In bacteria and plants, methionine is synthesized from aspartate. S-Adenosylmethionine (SAM), synthesized from methionine and ATP, is a methyl group donor in many important transfer reactions including DNA methylation for regulation of gene expression. SAM may also be used to regenerate methionine in the methionine salvage pathway.

## Modules complete in this genome
  Cysteine biosynthesis, serine => cysteine (M00021)
